Regulon: LOC103874428 targets
Species: Brassica rapa
Database: PlantRegMap
Product: ethylene-responsive transcription factor TINY
Method: promoter motif matches that lie in conserved elements or pass the FunTFBS conservation filter

Targets with a functional binding site (FunTFBS) (167):
LOC103874465, LOC103849162, LOC103869882, LOC103850162, LOC103868560, LOC103834093, LOC103840811, LOC103849484, LOC103836739, LOC103871996, LOC103836159, LOC103858470, LOC103835366, LOC103844603, LOC103865487, LOC103842632, LOC103859443, LOC103828961, LOC103835314, LOC103827597, LOC103867468, LOC103870083, LOC103865589, LOC103858892, LOC103851707,
LOC103837596, LOC103865496, LOC103871282, LOC103850312, LOC103855172, LOC103832013, LOC103843972, LOC103842441, LOC103866607, LOC103841396, LOC103847713, LOC103862306, LOC103828023, LOC103864006, LOC103832563, LOC103853240, LOC103856952, LOC103836574, LOC103857592, LOC103850799, LOC103839968, LOC103868719, LOC103827508, LOC103869829, LOC103845444,
LOC103849383, LOC103846686, LOC103842563, LOC103873001, LOC103873509, LOC103866700, LOC103829480, LOC103829223, LOC103844644, LOC103874021, LOC103845299, LOC103869332, LOC103856359, LOC103833187, LOC103865941, LOC103850953, LOC103864462, LOC103871569, LOC103839075, LOC103866896, LOC103832835, LOC103829453, LOC103859047, LOC103855693, LOC103868205,
LOC103839029, LOC103843974, LOC103830755, LOC103832228, LOC103866186, LOC103852552, TRNAV-AAC, LOC103836841, LOC103827938, TRNAG-GCC, LOC103866623, LOC103844605, LOC103839629, LOC103865588, LOC103871886, LOC103862122, LOC103875460, LOC103862654, LOC103854580, LOC103857911, LOC103871832, LOC103869669, LOC103828538, LOC103869740, LOC103844622,
LOC103862123, LOC103830175, LOC103840238, LOC103843966, LOC103841287, LOC103851478, LOC103868925, LOC103856956, LOC103856991, LOC103850692, LOC103830146, LOC103848352, LOC103855689, LOC103871274, LOC103859719, LOC103854098, LOC103859180, LOC103864083, LOC103866031, LOC103836526, LOC103868701, LOC103855666, LOC103869796, LOC103828506, LOC103830147,
LOC103859543, LOC103846860, LOC103859044, LOC103830295, LOC103847508, LOC103833664, LOC103834828, LOC103868926, LOC103863026, LOC103864319, LOC103869339, LOC103829527, LOC103867183, LOC103866353, LOC103853973, LOC103871885, LOC103828962, LOC103860328, LOC103849062, LOC103847008, LOC103858760, LOC103842676, LOC103875025, LOC103834240, LOC103847272,
LOC103846909, LOC103855691, LOC103869200, LOC103851314, LOC103840431, LOC103850573, LOC103842454, LOC103866460, LOC103862440, LOC103859547, LOC103832804, LOC103860920, LOC103842477, LOC103867571, LOC103858889, LOC103842455, LOC103864666

Targets with a motif in a conserved element (648):
LOC103843054, LOC103866774, LOC103846977, LOC103854273, LOC103827638, TRNASTOP-CUA, LOC103828547, LOC103835484, LOC103840453, LOC103831648, LOC103830211, LOC103853276, LOC103843266, LOC103859653, LOC103852717, LOC103860832, LOC103849243, LOC103845888, LOC103866672, LOC103850862, LOC103855534, LOC103871255, LOC103863757, LOC103870196, LOC103837654,
LOC103860950, LOC103832352, LOC103829085, LOC103835311, LOC103850620, LOC103848644, LOC103842112, LOC103861041, LOC103833957, LOC103852725, LOC103843464, LOC103846822, LOC103867193, LOC103843515, LOC103874363, LOC103874147, LOC103870888, LOC103830233, LOC103870530, LOC103832333, LOC103841699, LOC103840737, LOC103865520, TRNAT-AGU, LOC103859748,
LOC103836400, LOC103864187, LOC103838394, LOC103859706, LOC103849483, LOC103855791, LOC103854137, LOC103846018, TRNAP-UGG, LOC103862481, LOC103865678, LOC103870895, LOC103858142, LOC103836910, LOC103869699, MIR5719, LOC103851050, LOC103841818, LOC103870468, LOC103852670, LOC103872306, LOC103872404, LOC103848569, LOC103844789, LOC103833739,
LOC103838165, LOC103835853, LOC103845003, LOC103873398, LOC103841935, LOC103831997, LOC103830088, LOC103850513, LOC103865283, LOC103874637, LOC103872745, LOC103857128, LOC103849359, TRNAN-GUU, LOC103874302, LOC103859687, LOC103847028, LOC103837602, TRNAQ-CUG, LOC103845911, LOC103863493, LOC103831803, LOC103835831, LOC103867141, LOC103855984,
LOC103832101, LOC103832065, LOC103875259, LOC103863416, LOC103835551, TRNAK-UUU, LOC103834101, LOC103827626, LOC103831053, LOC103873205, LOC103870857, LOC103855136, LOC103863604, LOC103845247, LOC103860478, LOC103870658, LOC103867272, LOC103831863, LOC103828213, LOC103845095, LOC103844014, LOC103861663, TRNAV-UAC, LOC103845700, LOC103863997,
LOC103860875, LOC103837662, LOC103867244, LOC103830398, LOC103874210, LOC103849057, LOC103848014, LOC103839449, LOC103836347, LOC103858979, LOC103830654, LOC103870544, LOC103847133, LOC103860058, LOC103858588, LOC103858083, LOC103836508, LOC103870810, LOC103843697, LOC103871591, LOC103864713, LOC103859418, LOC103828565, LOC103867839, LOC103838652,
LOC103850821, LOC103856042, LOC103866930, LOC103872288, LOC103833987, LOC103841995, LOC103850074, LOC103844555, LOC103831683, LOC103830633, LOC103857198, LOC103835676, LOC103870264, LOC103857310, LOC103836506, LOC103852797, LOC103837581, LOC103866772, LOC103836907, LOC103856496, LOC103839780, LOC103854252, LOC103866370, LOC103850356, LOC103866694,
LOC103840392, LOC103871858, LOC103850415, LOC103874540, LOC103873982, LOC103840485, LOC103832970, LOC103847317, LOC103847074, LOC103871434, LOC103855618, LOC103860443, LOC103863374, LOC103867521, LOC103844558, LOC103864265, LOC103850985, LOC103866360, LOC103842541, LOC103848972, LOC103830370, LOC103854965, LOC103847962, LOC103871124, LOC103858166,
LOC103871628, LOC103868951, LOC103851319, LOC103831911, LOC103847121, LOC103861118, LOC103842116, LOC103866119, LOC103837369, LOC103846163, LOC103852481, LOC103832768, LOC103842076, LOC103854362, LOC103842896, LOC103845143, LOC103855180, LOC103837370, LOC103841052, LOC103249170, LOC103850680, LOC103855617, LOC103831682, LOC103839604, LOC103849253,
LOC103864256, LOC103854751, LOC103859290, LOC103831704, LOC103843674, LOC103872712, LOC103875164, LOC103845623, LOC103835398, LOC103834156, LOC103864263, LOC103835739, LOC103851838, LOC103854465, LOC103839991, LOC103855458, LOC103863193, TRNAS-UGA, LOC103869485, LOC103833790, LOC103843816, LOC103863418, LOC103860714, LOC103836467, LOC103847419,
LOC103867060, LOC103851570, LOC103853005, LOC103866559, LOC103841150, LOC103847119, LOC103847123, LOC103854110, LOC103830397, LOC103865677, LOC103856943, LOC103868387, LOC103870940, LOC103856987, LOC103850674, LOC103859288, LOC103843323, TRNAC-GCA, LOC103842904, TRNAL-AAG, LOC103832170, LOC103837509, LOC103863245, LOC103856148, LOC103845265,
LOC103852060, LOC103840509, LOC103867830, LOC103851571, LOC103868378, LOC103862049, LOC103832772, LOC103844401, LOC103860642, LOC103853830, LOC103855135, LOC103846490, LOC103860312, LOC103856074, LOC103873768, LOC103865027, LOC103859699, LOC103858854, LOC103851385, LOC103835526, LOC103867058, LOC103832766, LOC103865917, LOC103853947, LOC103846579,
LOC103835147, LOC103859054, LOC103865453, LOC103869713, LOC103855455, LOC103870533, LOC103846374, LOC103866669, LOC103871151, TRNAL-CAG, LOC103863465, LOC103841732, LOC103851114, LOC103860359, LOC103864699, LOC103852676, LOC103861038, LOC103867948, LOC103864688, LOC103831544, LOC103839325, LOC103830395, LOC103836198, LOC103871895, LOC103864492,
LOC103847555, LOC103836630, LOC103842324, LOC103832353, LOC103851837, LOC103859596, LOC103841829, LOC103840571, LOC103835821, LOC103869034, LOC103874221, LOC103846409, LOC103845836, LOC103843545, LOC103875226, LOC103850233, LOC103865796, LOC103855939, LOC103857686, LOC103866115, LOC103874539, LOC103868731, LOC103851799, LOC103868409, LOC103859287,
LOC103846843, LOC103839903, LOC103847296, LOC103854661, LOC103859325, LOC103842304, LOC103831316, LOC103836454, LOC103846968, LOC103866990, LOC103831868, LOC103856530, LOC103846980, LOC103828592, LOC103858031, LOC103828105, LOC103874931, LOC103863405, LOC103854940, LOC103839194, LOC103841689, LOC103869925, LOC103861247, LOC103832479, LOC103844738,
LOC103844699, LOC103852036, LOC103871371, LOC103848914, LOC103859688, LOC103840922, LOC103871200, LOC103829334, LOC103841767, LOC103843500, LOC103847175, LOC103870511, LOC103872304, LOC103861568, LOC103860084, LOC103839746, LOC103874455, LOC103846389, LOC103857361, LOC103828172, LOC103868849, LOC103861569, LOC103837601, LOC103846109, LOC103867502,
LOC103839055, LOC103837868, LOC103866674, TRNAT-UGU, LOC103854349, LOC103851301, LOC103847575, LOC103833912, LOC103834253, LOC103855867, LOC103842355, LOC103867094, LOC103862978, LOC103854213, LOC103851194, LOC103850575, LOC103828188, LOC103870856, LOC103854862, TRNAA-UGC, LOC103874559, LOC103850180, LOC103851136, LOC103861632, LOC103847360,
LOC103844646, LOC103835351, LOC103841933, LOC103861294, LOC103843672, LOC103831268, LOC103831595, LOC103842117, LOC103835288, LOC103844015, LOC103873224, LOC103872088, LOC103837669, LOC103842980, LOC103828722, LOC103866366, LOC103832474, LOC103852551, LOC103855880, LOC103859757, LOC103828594, LOC103839511, LOC103846293, LOC103830632, LOC103872970,
LOC103859078, LOC103874198, LOC103863469, LOC103864308, LOC103842255, LOC103829989, LOC103837571, LOC103862295, LOC103828051, LOC103834112, LOC103847541, LOC103844400, LOC103837187, LOC103862891, LOC103863384, LOC103873407, LOC103850040, LOC103836710, LOC103860572, LOC103830214, LOC103858863, LOC103848046, LOC103855882, LOC103872090, LOC103832215,
LOC103830281, LOC103839512, LOC103858891, LOC103869406, TRNAS-GCU, LOC103853859, LOC103872275, LOC103868104, LOC103866152, LOC103836469, LOC103836044, LOC103828558, LOC103848884, LOC103859582, LOC103832635, LOC103848816, LOC103869694, LOC103856268, LOC103842508, LOC103855991, LOC103864199, LOC103837871, LOC103847073, LOC103856545, LOC103862248,
LOC103842377, LOC103862267, LOC103851184, LOC103839191, LOC103867877, LOC103854982, LOC103833810, LOC103853367, LOC103863397, LOC103832469, LOC103866193, LOC103830172, LOC103837876, LOC103850401, LOC103837667, LOC103865991, LOC103847690, LOC103873726, LOC103866981, LOC103829841, LOC103873006, LOC103866931, LOC103857802, LOC103868649, LOC103864356,
LOC103852146, LOC103867522, LOC103859808, LOC103856966, LOC103843649, LOC103870778, LOC103861927, LOC103862536, TRNAP-CGG, LOC103856155, LOC103875260, LOC103830344, LOC103867063, LOC103832441, LOC103831078, LOC103858432, LOC103847399, LOC103857402, LOC103832839, LOC103834065, TRNAL-UAG, LOC103843859, LOC103852792, LOC103841554, LOC103841233,
LOC103828434, LOC103842178, LOC103858115, LOC103833928, LOC103858887, LOC103842177, LOC103830938, LOC103867230, LOC103866932, LOC103841359, LOC103865268, LOC103843002, LOC103851798, LOC103843633, LOC103847452, LOC103850572, LOC103850961, LOC103833347, LOC103864168, LOC103871481, LOC103829369, LOC103870734, LOC103845804, LOC103850804, LOC103874907,
LOC103828169, LOC103873024, LOC103859388, LOC103864449, LOC103850744, LOC103834128, LOC103866828, LOC103866448, LOC103833699, LOC103850769, LOC103862412, LOC103844091, LOC103857211, LOC103830329, LOC103871453, LOC103872715, LOC103871373, LOC103834543, LOC103857823, LOC103847980, LOC103874303, LOC103834111, LOC103854863, LOC103862372, LOC103839174,
LOC103854459, LOC103831909, LOC103868237, LOC103846523, LOC103842175, LOC103858885, LOC103857924, LOC103833412, LOC103845248, LOC103838511, LOC103863315, LOC103829455, LOC103874297, LOC103842785, LOC103837776, LOC103831542, LOC103873979, LOC103844259, LOC103831867, LOC103829151, LOC103853336, TRNAS-CGA, LOC103875416, LOC103865658, LOC103857776,
LOC103836982, LOC103834426, LOC103863414, LOC103860999, LOC103855131, LOC103845023, LOC103830761, LOC103837738, LOC103852053, LOC103830704, LOC103850998, LOC103857063, LOC103844092, LOC103855392, LOC103864743, LOC103850676, LOC103856784, LOC103865032, LOC103866190, LOC103850250, LOC103868030, LOC103852899, LOC103846760
